Scf00691.g20852 targets
Utricularia gibba, PlantRegMap

Method: promoter motif matches that lie in conserved elements or pass the FunTFBS conservation filter

Targets with a functional binding site (FunTFBS) (5):
Scf00178.g11621 Scf00214.g12790 Scf00136.g10148 Scf00031.g3850 Scf00136.g10147

Targets with a motif in a conserved element (36):
Scf00004.g832, Scf00006.g1086, Scf00006.g1203, Scf00011.g1763, Scf00016.g2296, Scf00019.g2726, Scf00037.g4377, Scf00038.g4506, Scf00042.g4842, Scf00048.g5342, Scf00058.g6061, Scf00058.g6062, Scf00064.g6481, Scf00105.g8730, Scf00124.g9637, Scf00127.g9779, Scf00127.g9780, Scf00129.g9830, Scf00170.g11396, Scf00192.g12070, Scf00194.g12112, Scf00243.g13617, Scf00260.g14041, Scf00370.g16429, Scf00405.g17101,
Scf00481.g18356, Scf00499.g18668, Scf00606.g20016, Scf00711.g21054, Scf00715.g21077, Scf00769.g21592, Scf00915.g22696, Scf01024.g23322, Scf01198.g24133, Scf01198.g24134, Scf01241.g24278
